EMBL GEMs Streptomyces pristinaespiralis HCCB 10218: Glycolysis / Gluconeogenesis
Organism: Streptomyces pristinaespiralis HCCB 10218
20 reactions and 33 genes.
The model file names no subsystems; reactions are grouped by the subsystem or pathway that their identifiers have in BiGG, VMH, KEGG or MetaCyc, so a group may be only a fragment of its pathway.

- Ethanol + NADP+ <=> Acetaldehyde + H+ + NADPH in the cytosol. Alcohol dehydrogenase (ethanol, NADP) (EC 1.1.1.1, 1.1.1.184, 1.1.1.2), encoded by H3L99_RS27540 or WP_005321804.1.
- D-Glycerate 2-phosphate <=> H2O + Phosphoenolpyruvate in the cytosol. Enolase (EC 4.2.1.11), encoded by eno or eno.
- ADP + H+ + Phosphoenolpyruvate => ATP + Pyruvate in the cytosol. Pyruvate kinase (EC 2.7.1.40), encoded by WP_005318855.1 or H3L99_RS00780.
- CoA + NAD+ + Pyruvate => Acetyl-CoA + CO2 + NADH in the cytosol. Pyruvate dehydrogenase (EC 2.3.1.12), encoded by lpdA and WP_053557340.1 and sucB.
- CoA + Pyruvate + 2 Oxidized ferredoxin => Acetyl-CoA + CO2 + H+ + 2 Reduced ferredoxin in the cytosol. Pyruvate-ferredoxin oxidoreductase (EC 1.2.7.1, 1.2.7.11), no gene assigned.
- D-Fructose 1,6-bisphosphate <=> Dihydroxyacetone phosphate + Glyceraldehyde 3-phosphate in the cytosol. Fructose-bisphosphate aldolase (EC 4.1.2.13), encoded by H3L99_RS34415 or H3L99_RS27365 or fbaA.
- Dihydroxyacetone phosphate <=> Glyceraldehyde 3-phosphate in the cytosol. Triose-phosphate isomerase (EC 5.3.1.1), encoded by H3L99_RS08855 or WP_005318969.1.
- Glyceraldehyde 3-phosphate + NAD+ + Phosphate <=> 3-Phospho-D-glyceroyl phosphate + H+ + NADH in the cytosol. Glyceraldehyde-3-phosphate dehydrogenase (EC 1.2.1.59), encoded by gap or H3L99_RS04020.
- 3-Phospho-D-glycerate + ATP <=> 3-Phospho-D-glyceroyl phosphate + ADP in the cytosol. Phosphoglycerate kinase (EC 2.7.2.3), encoded by H3L99_RS08855.
- D-Fructose 1,6-bisphosphate + H2O => D-Fructose 6-phosphate + Phosphate in the cytosol. Fructose-bisphosphatase (EC 3.1.3.11), encoded by glpX or hisN.
- D-Glucose 6-phosphate <=> D-Fructose 6-phosphate in the cytosol. Glucose-6-phosphate isomerase (EC 5.3.1.9), encoded by pgi.
- NAD+ + Dihydrolipolprotein => H+ + NADH + Lipoylprotein in the cytosol. Glycine-cleavage complex (EC 1.8.1.4), encoded by H3L99_RS33340 and H3L99_RS22235.
- ATP + D-Glucose => ADP + D-Glucose 6-phosphate + H+ in the cytosol. Hexokinase (D-glucose:ATP) (EC 2.7.1.2), encoded by WP_005309732.1 or H3L99_RS27955 or H3L99_RS09910 or H3L99_RS04695.
- GTP + Oxaloacetate => CO2 + GDP + Phosphoenolpyruvate in the cytosol. PEPCK re (EC 4.1.1.32), encoded by H3L99_RS22505.
- D-Glycerate 2-phosphate <=> 3-Phospho-D-glycerate in the cytosol. Phosphoglycerate mutase (EC 5.4.2.12), encoded by H3L99_RS33170 or H3L99_RS20395 or H3L99_RS16605 or WP_078951292.1.
- Glycogen => Branching glycogen in the cytosol. 1,4-alpha-glucan branching enzyme (glycogen -> bglycogen) (EC 2.4.1.18), encoded by WP_078951351.1.
- Branching glycogen => Glycogen in the cytosol. Glycogen debranching enzyme (bglycogen -> glycogen) (EC 2.4.1.18), encoded by glgX.
- Glycogen + Phosphate => D-Glucose 1-phosphate in the cytosol. Glycogen phosphorylase, encoded by glgP.
- ATP + D-Glucose 1-phosphate + H+ => ADPglucose + Diphosphate in the cytosol. Glucose-1-phosphate adenylyltransferase (EC 2.7.7.27), no gene assigned.
- ADPglucose => ADP + Glycogen + H+ in the cytosol. Glycogen synthase (ADPGlc) (EC 2.4.1.21), encoded by H3L99_RS28015.